Gluconeogenesis in Lutimonas YSD2104

Genome GCF_030503675.1 (Bacteroidota); 3 of 6 orthologous groups present.

- PpsA, Phosphoenolpyruvate synthase/pyruvate phosphate dikinase (COG0574; EC 2.7.9.1;EC 2.7.9.2): QZH61_RS06435 (WP_302045475.1, 908 aa)
- PckA, Phosphoenolpyruvate carboxykinase, ATP-dependent (COG1866; EC 4.1.1.49): QZH61_RS03740 (WP_302044973.1, 541 aa)
- Fbp, Fructose-1,6-bisphosphatase (COG0158; EC 3.1.3.11): QZH61_RS01455 (WP_302044542.1, 339 aa)
Not found in this genome: PckG (COG1274), FbpC (COG3855), SuhB (COG0483)
